Organism: Methanocaldococcus infernus ME. Proteins placed by automatic annotation (unreviewed entries).

Sub-pathway: D-ribose 5-phosphate from D-ribulose 5-phosphate (non-oxidative stage)
Step 1 of 1: ribose-5-phosphate isomerase (EC 5.3.1.6). Genes: rpiA (Metin_0682, D5VRZ6)
  aldehydo-D-ribose 5-phosphate = D-ribulose 5-phosphate [RHEA:14657]

Sub-pathway: D-glyceraldehyde 3-phosphate and beta-D-fructose 6-phosphate from D-ribose 5-phosphate and D-xylulose 5-phosphate (non-oxidative stage)
Step 2 of 3: transaldolase (EC 2.2.1.2). Genes: tal (Metin_1349, D5VTU6)
  D-sedoheptulose 7-phosphate + D-glyceraldehyde 3-phosphate = D-erythrose 4-phosphate + beta-D-fructose 6-phosphate [RHEA:17053]

Pathway: pentose phosphate pathway (carbohydrate degradation) in Methanocaldococcus infernus ME.
